Pathway: Tyrosine metabolism - Lodderomyces elongisporus
KEGG pathway lel00350
Organism: Lodderomyces elongisporus (Eukaryotes > Fungi > Ascomycetes > Pichiomycetes)
Genes are placed on KEGG's reference pathway by orthology. The organism may not use every step.
Class: Metabolism > Amino acid metabolism

Reactions:
L-Tyrosine <=> 3-(4-Hydroxyphenyl)pyruvate. L-Tyrosine + 2-Oxoglutarate <=> 3-(4-Hydroxyphenyl)pyruvate + L-Glutamate (R00734, EC 2.6.1.1, 2.6.1.5, 2.6.1.57, 2.6.1.9). Catalysed by histidinol-phosphate aminotransferase: HIS5 (PVL30_004018); aromatic amino acid aminotransferase I / 2-aminoadipate transaminase: ARO8 (PVL30_001167); aromatic amino acid aminotransferase II: ARO9 (PVL30_004402); aspartate aminotransferase, cytoplasmic: AAT2 (PVL30_002561); aspartate aminotransferase, mitochondrial: AAT1 (PVL30_000605).
3,4-Dihydroxyphenylacetate => Homovanillate. S-Adenosyl-L-methionine + 3,4-Dihydroxyphenylacetate <=> S-Adenosyl-L-homocysteine + Homovanillate (R03304, EC 2.1.1.6). Catalysed by catechol O-methyltransferase: PVL30_005285.
Tyramine => 4-Hydroxyphenylacetaldehyde. Tyramine + H2O + Oxygen <=> 4-Hydroxyphenylacetaldehyde + Ammonia + Hydrogen peroxide (R02382, EC 1.4.3.21). Catalysed by primary-amine oxidase: AMO1 (PVL30_001261), AMO2 (PVL30_001881).
3-Fumarylpyruvate => Pyruvate + Fumarate. 3-Fumarylpyruvate + H2O <=> Fumarate + Pyruvate (R01085, EC 3.7.1.5). Catalysed by acylpyruvate hydrolase: PVL30_003120.
L-Tyrosine <=> 3-(4-Hydroxyphenyl)pyruvate. L-Tyrosine + Pyruvate <=> 3-(4-Hydroxyphenyl)pyruvate + L-Alanine (R09254, EC 2.6.1.58). Catalysed by aromatic amino acid aminotransferase II: ARO9.
Succinate semialdehyde => Succinate. Succinate semialdehyde + NAD+ + H2O <=> Succinate + NADH + H+ (R00713, EC 1.2.1.16). Catalysed by succinate-semialdehyde dehydrogenase / glutarate-semialdehyde dehydrogenase: PVL30_001558, UGA2 (PVL30_003480).
Succinate semialdehyde => Succinate. Succinate semialdehyde + NADP+ + H2O <=> Succinate + NADPH + H+ (R00714, EC 1.2.1.16, 1.2.1.79). Catalysed by succinate-semialdehyde dehydrogenase / glutarate-semialdehyde dehydrogenase: PVL30_001558, UGA2.
Dopamine => 3,4-Dihydroxyphenylacetaldehyde. Dopamine + H2O + Oxygen <=> 3,4-Dihydroxyphenylacetaldehyde + Ammonia + Hydrogen peroxide (R04300, EC 1.4.3.21). Catalysed by primary-amine oxidase: AMO1, AMO2.
Dopamine => 3-Methoxytyramine. S-Adenosyl-L-methionine + Dopamine <=> S-Adenosyl-L-homocysteine + 3-Methoxytyramine (R04301, EC 2.1.1.6). Catalysed by catechol O-methyltransferase: PVL30_005285.
3,4-Dihydroxymandelate <=> 3-Methoxy-4-hydroxymandelate. S-Adenosyl-L-methionine + 3,4-Dihydroxymandelate <=> S-Adenosyl-L-homocysteine + 3-Methoxy-4-hydroxymandelate (R04887, EC 2.1.1.6). Catalysed by catechol O-methyltransferase: PVL30_005285.
L-Noradrenaline => L-Normetanephrine. S-Adenosyl-L-methionine + L-Noradrenaline <=> S-Adenosyl-L-homocysteine + L-Normetanephrine (R02534, EC 2.1.1.6). Catalysed by catechol O-methyltransferase: PVL30_005285.
L-Adrenaline => L-Metanephrine. S-Adenosyl-L-methionine + L-Adrenaline <=> S-Adenosyl-L-homocysteine + L-Metanephrine (R02920, EC 2.1.1.6). Catalysed by catechol O-methyltransferase: PVL30_005285.
3,4-Dihydroxyphenylethyleneglycol <=> 3,4-Dihydroxymandelaldehyde. 3,4-Dihydroxyphenylethyleneglycol + NAD+ <=> 3,4-Dihydroxymandelaldehyde + NADH + H+ (R04880, EC 1.1.1.1). Catalysed by S-(hydroxymethyl)glutathione dehydrogenase / alcohol dehydrogenase: FDH1_1 (PVL30_002373); alcohol dehydrogenase, propanol-preferring: PVL30_000117, ADH1_1 (PVL30_000365), PVL30_001939, PVL30_003352, ADH1_2 (PVL30_004826).
3,4-Dihydroxyphenylethyleneglycol => 3-Methoxy-4-hydroxyphenylethyleneglycol. S-Adenosyl-L-methionine + 3,4-Dihydroxyphenylethyleneglycol <=> S-Adenosyl-L-homocysteine + 3-Methoxy-4-hydroxyphenylethyleneglycol (R04881, EC 2.1.1.6). Catalysed by catechol O-methyltransferase: PVL30_005285.
